Organism: Cucumis sativus
Source: MapMan bin assignment (MapMan store resource 536)

Acids (30):
csav3_7g021350, csav3_2g014210, csav3_2g031570, csav3_1g000670, csav3_5g029640, csav3_1g012450, csav3_3g047990, csav3_6g001400, csav3_7g032040, csav3_4g006450, csav3_2g030250, csav3_1g005000, csav3_4g027860, csav3_5g020650, csav3_1g004640, csav3_3g034580, csav3_3g049270, csav3_5g017320, csav3_5g035700, csav3_5g035680, csav3_1g009560, csav3_3g035070, csav3_1g009540, csav3_5g035690, csav3_5g008740,
csav3_5g002130, csav3_3g049280, csav3_5g017290, csav3_3g045350, csav3_6g044190

Histidine (10):
csav3_1g037190, csav3_2g015040, csav3_5g025000, csav3_5g029840, csav3_5g031230, csav3_5g040040, csav3_6g038100, csav3_7g021940, csav3_7g022530, csav3_7g024070

MapMan bin: Amino acid metabolism > glutamate group amino acid biosynthesis
Identifier: 4.1
Parent bin: Amino acid metabolism
Child terms with annotated genes: Amino acid metabolism > glutamate group amino acid biosynthesis > glutamate-derived amino acids (30); Amino acid metabolism > glutamate group amino acid biosynthesis > histidine (10)
